Path2Models BMID000000140797: Biosynthesis of vancomycin group antibiotics
Organism: Brucella canis (strain ATCC 23365 / NCTC 10854)
1 reaction and 2 genes.
The model assigns no subsystems; reactions are grouped by the KEGG pathway of their KEGG reaction, so a group may be only a fragment of its pathway. Arrows are two-way because the pipeline did not curate directions.

1. dTDPglucose 4,6-hydro-lyase, EC 4.2.1.46
   H2O + dTDP-4-dehydro-6-deoxy-alpha-D-glucose ⇌ dTDP-alpha-D-glucose  (intracellular)
   Genes: BCAN_RS12605 or BCAN_RS14055
   KEGG R06513